Protein modification > phosphorylation > TKL protein kinase superfamily > LRR-X protein kinase families > protein kinase (LRR-Xa)
Oropetium thomaeum, MapMan bin assignment (PLAZA 5.0)

Identifier: 18.4.1.10.1
Parent bin: Protein modification > phosphorylation > TKL protein kinase superfamily > LRR-X protein kinase families

Genes assigned to this bin (2):
- Ot_Chr5_gn36025
- Ot_Chr6_g11947
